Bacterial chemotaxis - Marinibacterium anthonyi
KEGG pathway manh02030
Organism: Marinibacterium anthonyi (Prokaryotes > Bacteria > Alphaproteobacteria > Marinibacterium)
The steps and any description are KEGG's general ones. This genome's genes are matched to them by orthology.
Class: Cellular Processes > Cell motility

Chemotaxis is the process by which cells sense chemical gradients in their environment and then move towards more favorable conditions. In chemotaxis, events at the receptors control autophosphorylation of the CheA histidine kinase, and the phosphohistidine is the substrate for the response regulator CheY, which catalyzes the transfer of the phosphoryl group to a conserved aspartate. The resulting CheY-P can interact with the switch mechanism in the motor. This interaction causes a change in behavior, such as in direction or speed of rotation of flagella.

[Interactions and regulation (reference wiring, genes placed by orthology)]
cheA_1/cheA_2/cheA_3 activates cheB3/cheB_1/cheB_2 by phosphorylation.
cheB3/cheB_1/cheB_2 activates and inhibits tsr_1 by demethylation.
tsr_1 activates cheA_1/cheA_2/cheA_3.
cheD activates tsr_1.
cheR_1/cheR_2/cheR_4 activates and inhibits tsr_1 by methylation.
The complex of LA6_005005 [fliN] + LA6_002180 [fliM] + fliG acts indirectly on the complex of motA + motB_2.
D-Ribose activates rbsB_1/alsB/LA6_000842 [rbsB].
Dipeptide activates LA6_005353 [dppA].

[Genes]
cheR_1 (LA6_000663): chemotaxis protein methyltransferase CheR [K00575; EC 2.1.1.80]
cheR_2 (LA6_001616): chemotaxis protein methyltransferase CheR [K00575; EC 2.1.1.80]
cheR_4 (LA6_004062): chemotaxis protein methyltransferase CheR [K00575; EC 2.1.1.80]
fliG (LA6_002349): flagellar motor switch protein FliG [K02410]
LA6_002180: flagellar motor switch protein FliM [K02416]
LA6_005005: flagellar motor switch protein FliN [K02417]
motA (LA6_004999): chemotaxis protein MotA [K02556]
motB_2 (LA6_005172): chemotaxis protein MotB [K02557]
tsr_1 (LA6_000665): Serine chemoreceptor protein [K03406]
cheA_1 (LA6_000667): two-component system, chemotaxis family, sensor kinase CheA [K03407; EC 2.7.13.3]
cheA_2 (LA6_001614): two-component system, chemotaxis family, sensor kinase CheA [K03407; EC 2.7.13.3]
cheA_3 (LA6_004066): two-component system, chemotaxis family, sensor kinase CheA [K03407; EC 2.7.13.3]
cheD (LA6_001610): chemotaxis protein CheD [K03411; EC 3.5.1.44]
cheB3 (LA6_000662): two-component system, chemotaxis family, protein-glutamate methylesterase/glutaminase [K03412; EC 3.1.1.61, 3.5.1.44]
cheB_1 (LA6_001611): two-component system, chemotaxis family, protein-glutamate methylesterase/glutaminase [K03412; EC 3.1.1.61, 3.5.1.44]
cheB_2 (LA6_004061): two-component system, chemotaxis family, protein-glutamate methylesterase/glutaminase [K03412; EC 3.1.1.61, 3.5.1.44]
rbsB_1 (LA6_000119): ribose transport system substrate-binding protein [K10439]
LA6_000842: ribose transport system substrate-binding protein [K10439]
alsB (LA6_005410): ribose transport system substrate-binding protein [K10439]
LA6_005353: dipeptide transport system substrate-binding protein [K12368]
